AGORA2 Klebsiella aerogenes G7: Glutamate metabolism
Organism: Klebsiella aerogenes G7
9 reactions and 12 genes.
Reactions are grouped by the subsystem they have in other AGORA2 strains.

- D-Glutamate <=> L-glutamate in the cytoplasm. glutamate racemase (EC 5.1.1.3), encoded by Klebsiella_aerogenes_G7__.RAST.CDS.3799.
- ATP + L-glutamate + Ammonium => ADP + L-glutamine + H+ + phosphate in the cytoplasm. Glutamine Synthetase (EC 6.3.1.2), encoded by Klebsiella_aerogenes_G7__.RAST.CDS.3868.
- L-glutamine + H2O => L-glutamate + Ammonium in the cytoplasm. glutaminase (EC 1.4.1.13, 1.4.7.1, 3.5.1.2, 3.5.1.38, 4.3.3.6, 6.3.4.2, 6.3.5.2, 6.3.5.4, 6.3.5.5), encoded by Klebsiella_aerogenes_G7__.RAST.CDS.1589.
- L-glutamate + H2O + NAD+ => 2-Oxoglutarate + H+ + NADH + Ammonium in the cytoplasm. glutamate dehydrogenase (NAD) (EC 1.4.1.4), encoded by Klebsiella_aerogenes_G7__.RAST.CDS.1233.
- 4-Aminobutanoate + 2-Oxoglutarate => L-glutamate + Succinic semialdehyde in the cytoplasm. 4-aminobutyrate transaminase (EC 2.6.1.19), encoded by Klebsiella_aerogenes_G7__.RAST.CDS.2986 or Klebsiella_aerogenes_G7__.RAST.CDS.2155.
- L-glutamate + H2O + NADP+ <=> 2-Oxoglutarate + H+ + NADPH + Ammonium in the cytoplasm. glutamate dehydrogenase (NADP) (EC 1.4.1.4), encoded by Klebsiella_aerogenes_G7__.RAST.CDS.1233 or Klebsiella_aerogenes_G7__.RAST.CDS.972.
- 2 L-glutamate + NADP+ <=> 2-Oxoglutarate + L-glutamine + H+ + NADPH in the cytoplasm. L-Glutamate:NADP+ oxidoreductase (transaminating) (EC 1.4.1.13), encoded by (Klebsiella_aerogenes_G7__.RAST.CDS.54 or Klebsiella_aerogenes_G7__.RAST.CDS.4507 or Klebsiella_aerogenes_G7__.RAST.CDS.1790) and Klebsiella_aerogenes_G7__.RAST.CDS.4508.
- 1-Pyrroline-5-carboxylate + 2 H2O + NAD+ => L-glutamate + H+ + NADH in the cytoplasm. 1-pyrroline-5-carboxylate dehydrogenase (EC 1.5.1.12), encoded by Klebsiella_aerogenes_G7__.RAST.CDS.2125.
- L-Glutamate 5-semialdehyde + H2O + NAD+ => L-glutamate + 2 H+ + NADH in the cytoplasm. 1-pyrroline-5-carboxylate dehydrogenase (EC 1.5.1.12), encoded by Klebsiella_aerogenes_G7__.RAST.CDS.2125.

Genes: Klebsiella_aerogenes_G7__.RAST.CDS.2986, Klebsiella_aerogenes_G7__.RAST.CDS.2155, Klebsiella_aerogenes_G7__.RAST.CDS.3868, Klebsiella_aerogenes_G7__.RAST.CDS.1233, Klebsiella_aerogenes_G7__.RAST.CDS.972, Klebsiella_aerogenes_G7__.RAST.CDS.1589, Klebsiella_aerogenes_G7__.RAST.CDS.54, Klebsiella_aerogenes_G7__.RAST.CDS.4507, Klebsiella_aerogenes_G7__.RAST.CDS.1790, Klebsiella_aerogenes_G7__.RAST.CDS.4508, Klebsiella_aerogenes_G7__.RAST.CDS.3799, Klebsiella_aerogenes_G7__.RAST.CDS.2125